Mitochondrial fatty acid beta-oxidation in Rhinolophus ferrumequinum

Class: Lipid metabolism. Proteins placed by automatic annotation (unreviewed entries).

Member: medium-chain acyl-CoA dehydrogenase (EC 1.3.8.7). Genes: ACADM (A0A671E424)
  hexanoyl-CoA + oxidized [electron-transfer flavoprotein] + H(+) = (2E)-hexenoyl-CoA + reduced [electron-transfer flavoprotein] [RHEA:43464]
  oxidized [electron-transfer flavoprotein] + hexadecanoyl-CoA + H(+) = (2E)-hexadecenoyl-CoA + reduced [electron-transfer flavoprotein] [RHEA:43448]
  tetradecanoyl-CoA + oxidized [electron-transfer flavoprotein] + H(+) = (2E)-tetradecenoyl-CoA + reduced [electron-transfer flavoprotein] [RHEA:47316]
  dodecanoyl-CoA + oxidized [electron-transfer flavoprotein] + H(+) = (2E)-dodecenoyl-CoA + reduced [electron-transfer flavoprotein] [RHEA:47296]
  a medium-chain 2,3-saturated fatty acyl-CoA + oxidized [electron-transfer flavoprotein] + H(+) = a medium-chain (2E)-enoyl-CoA + reduced [electron-transfer flavoprotein] [RHEA:14477]
  pentanoyl-CoA + oxidized [electron-transfer flavoprotein] + H(+) = (2E)-pentenoyl-CoA + reduced [electron-transfer flavoprotein] [RHEA:43456]
  decanoyl-CoA + oxidized [electron-transfer flavoprotein] + H(+) = (2E)-decenoyl-CoA + reduced [electron-transfer flavoprotein] [RHEA:48176]
  octanoyl-CoA + oxidized [electron-transfer flavoprotein] + H(+) = (2E)-octenoyl-CoA + reduced [electron-transfer flavoprotein] [RHEA:48180]
Member: medium-chain acyl-CoA dehydrogenase (EC 1.3.8.7). Genes: ACADM (A0A671E500)
  hexanoyl-CoA + oxidized [electron-transfer flavoprotein] + H(+) = (2E)-hexenoyl-CoA + reduced [electron-transfer flavoprotein] [RHEA:43464]
  tetradecanoyl-CoA + oxidized [electron-transfer flavoprotein] + H(+) = (2E)-tetradecenoyl-CoA + reduced [electron-transfer flavoprotein] [RHEA:47316]
  oxidized [electron-transfer flavoprotein] + hexadecanoyl-CoA + H(+) = (2E)-hexadecenoyl-CoA + reduced [electron-transfer flavoprotein] [RHEA:43448]
  dodecanoyl-CoA + oxidized [electron-transfer flavoprotein] + H(+) = (2E)-dodecenoyl-CoA + reduced [electron-transfer flavoprotein] [RHEA:47296]
  a medium-chain 2,3-saturated fatty acyl-CoA + oxidized [electron-transfer flavoprotein] + H(+) = a medium-chain (2E)-enoyl-CoA + reduced [electron-transfer flavoprotein] [RHEA:14477]
  pentanoyl-CoA + oxidized [electron-transfer flavoprotein] + H(+) = (2E)-pentenoyl-CoA + reduced [electron-transfer flavoprotein] [RHEA:43456]
  decanoyl-CoA + oxidized [electron-transfer flavoprotein] + H(+) = (2E)-decenoyl-CoA + reduced [electron-transfer flavoprotein] [RHEA:48176]
  octanoyl-CoA + oxidized [electron-transfer flavoprotein] + H(+) = (2E)-octenoyl-CoA + reduced [electron-transfer flavoprotein] [RHEA:48180]
Member: long-chain-acyl-CoA dehydrogenase (EC 1.3.8.8). Genes: ACADL (A0A671FSU3)
  hexanoyl-CoA + oxidized [electron-transfer flavoprotein] + H(+) = (2E)-hexenoyl-CoA + reduced [electron-transfer flavoprotein] [RHEA:43464]
  tetradecanoyl-CoA + oxidized [electron-transfer flavoprotein] + H(+) = (2E)-tetradecenoyl-CoA + reduced [electron-transfer flavoprotein] [RHEA:47316]
  oxidized [electron-transfer flavoprotein] + hexadecanoyl-CoA + H(+) = (2E)-hexadecenoyl-CoA + reduced [electron-transfer flavoprotein] [RHEA:43448]
  dodecanoyl-CoA + oxidized [electron-transfer flavoprotein] + H(+) = (2E)-dodecenoyl-CoA + reduced [electron-transfer flavoprotein] [RHEA:47296]
  decanoyl-CoA + oxidized [electron-transfer flavoprotein] + H(+) = (2E)-decenoyl-CoA + reduced [electron-transfer flavoprotein] [RHEA:48176]
  octanoyl-CoA + oxidized [electron-transfer flavoprotein] + H(+) = (2E)-octenoyl-CoA + reduced [electron-transfer flavoprotein] [RHEA:48180]
  a long-chain 2,3-saturated fatty acyl-CoA + oxidized [electron-transfer flavoprotein] + H(+) = a long-chain (2E)-enoyl-CoA + reduced [electron-transfer flavoprotein] [RHEA:17721]
  eicosanoyl-CoA + oxidized [electron-transfer flavoprotein] + H(+) = (2E)-eicosenoyl-CoA + reduced [electron-transfer flavoprotein] [RHEA:47236]
  octadecanoyl-CoA + oxidized [electron-transfer flavoprotein] + H(+) = (2E)-octadecenoyl-CoA + reduced [electron-transfer flavoprotein] [RHEA:47240]
  oxidized [electron-transfer flavoprotein] + (9Z)-octadecenoyl-CoA + H(+) = (2E,9Z)-octadecadienoyl-CoA + reduced [electron-transfer flavoprotein] [RHEA:47300]
  docosanoyl-CoA + oxidized [electron-transfer flavoprotein] + H(+) = (2E)-docosenoyl-CoA + reduced [electron-transfer flavoprotein] [RHEA:47228]
  (5Z)-tetradecenoyl-CoA + oxidized [electron-transfer flavoprotein] + H(+) = (2E,5Z)-tetradecadienoyl-CoA + reduced [electron-transfer flavoprotein] [RHEA:47448]
  tetracosanoyl-CoA + oxidized [electron-transfer flavoprotein] + H(+) = (2E)-tetracosenoyl-CoA + reduced [electron-transfer flavoprotein] [RHEA:47232]
Member: long-chain-acyl-CoA dehydrogenase (EC 1.3.8.8). Genes: ACADL (A0A671FXU8)
  hexanoyl-CoA + oxidized [electron-transfer flavoprotein] + H(+) = (2E)-hexenoyl-CoA + reduced [electron-transfer flavoprotein] [RHEA:43464]
  tetradecanoyl-CoA + oxidized [electron-transfer flavoprotein] + H(+) = (2E)-tetradecenoyl-CoA + reduced [electron-transfer flavoprotein] [RHEA:47316]
  oxidized [electron-transfer flavoprotein] + hexadecanoyl-CoA + H(+) = (2E)-hexadecenoyl-CoA + reduced [electron-transfer flavoprotein] [RHEA:43448]
  dodecanoyl-CoA + oxidized [electron-transfer flavoprotein] + H(+) = (2E)-dodecenoyl-CoA + reduced [electron-transfer flavoprotein] [RHEA:47296]
  decanoyl-CoA + oxidized [electron-transfer flavoprotein] + H(+) = (2E)-decenoyl-CoA + reduced [electron-transfer flavoprotein] [RHEA:48176]
  octanoyl-CoA + oxidized [electron-transfer flavoprotein] + H(+) = (2E)-octenoyl-CoA + reduced [electron-transfer flavoprotein] [RHEA:48180]
  a long-chain 2,3-saturated fatty acyl-CoA + oxidized [electron-transfer flavoprotein] + H(+) = a long-chain (2E)-enoyl-CoA + reduced [electron-transfer flavoprotein] [RHEA:17721]
  octadecanoyl-CoA + oxidized [electron-transfer flavoprotein] + H(+) = (2E)-octadecenoyl-CoA + reduced [electron-transfer flavoprotein] [RHEA:47240]
  oxidized [electron-transfer flavoprotein] + (9Z)-octadecenoyl-CoA + H(+) = (2E,9Z)-octadecadienoyl-CoA + reduced [electron-transfer flavoprotein] [RHEA:47300]
  eicosanoyl-CoA + oxidized [electron-transfer flavoprotein] + H(+) = (2E)-eicosenoyl-CoA + reduced [electron-transfer flavoprotein] [RHEA:47236]
  docosanoyl-CoA + oxidized [electron-transfer flavoprotein] + H(+) = (2E)-docosenoyl-CoA + reduced [electron-transfer flavoprotein] [RHEA:47228]
  (5Z)-tetradecenoyl-CoA + oxidized [electron-transfer flavoprotein] + H(+) = (2E,5Z)-tetradecadienoyl-CoA + reduced [electron-transfer flavoprotein] [RHEA:47448]
  tetracosanoyl-CoA + oxidized [electron-transfer flavoprotein] + H(+) = (2E)-tetracosenoyl-CoA + reduced [electron-transfer flavoprotein] [RHEA:47232]
